Organism: Desulfovibrio porci. Proteins placed by automatic annotation (unreviewed entries).

Sub-pathway: protein N(6)-(lipoyl)lysine from lipoate
Step 1 of 2: lipoate--protein ligase (EC 6.3.1.20). Genes: FYJ44_04610 (A0A6L5XK43)
  L-lysyl-[lipoyl-carrier protein] + (R)-lipoate + ATP = N(6)-[(R)-lipoyl]-L-lysyl-[lipoyl-carrier protein] + AMP + diphosphate + H(+) [RHEA:49288]

Pathway: protein lipoylation via exogenous pathway (protein modification) in Desulfovibrio porci.
